A KEGG organism pathway
Organism: Pandoraea fibrosis (Prokaryotes > Bacteria > Betaproteobacteria > Pandoraea)
Derived from the reference map by orthology, which does not show that the pathway is active here.

## Reactions
* Daidzin => Daidzein. Daidzin + H2O <=> Daidzein + beta-D-Glucose (R13051, EC 3.2.1.21). Catalysed by beta-glucosidase: bglX (PI93_003495).
* Genistin => Genistein. Genistin + H2O <=> Genistein + beta-D-Glucose (R13052, EC 3.2.1.21). Catalysed by beta-glucosidase: bglX.
* Isoquercitrin => Quercetin. Isoquercitrin + H2O <=> Quercetin + beta-D-Glucose (R13065, EC 3.2.1.21). Catalysed by beta-glucosidase: bglX.
* Naringenin 7-O-beta-D-glucoside => Naringenin. Naringenin 7-O-beta-D-glucoside + H2O <=> Naringenin + beta-D-Glucose (R13081, EC 3.2.1.21). Catalysed by beta-glucosidase: bglX.

The pathway described above: Degradation of flavonoids - Pandoraea fibrosis
KEGG pathway pfib00946
Class: Metabolism > Biosynthesis of other secondary metabolites

Flavonoids are polyphenolic compounds with the C6-C3-C6 skeleton structure. Natural flavonoids, including their O-glycoside and C-glycoside forms, are synthesized as plant secondary metabolites and thus ubiquitously found in foods of plant origin. Because of the potential health benefits of dietary flavonoids, there has been much interest in characterizing the involvement of gut microbiome and identifying key metabolites and their interactions. For example, equol metabolized from soy products is known to have estrogenic activity.
